Organism: Campylobacter curvus 525.92. Proteins placed by automatic annotation (unreviewed entries).

Other members. Genes: folC (CCV52592_0713, A7GZ78), folK (CCV52592_0366, A7GZY2)

Pathway: tetrahydrofolate biosynthesis (cofactor biosynthesis) in Campylobacter curvus 525.92.
